One subsystem of EMBL GEMs Exiguobacterium sibiricum 255 15, a genome-scale metabolic model of Exiguobacterium sibiricum 255 15: 11 reactions and 9 genes.
The model file names no subsystems; reactions are grouped by the subsystem or pathway that their identifiers have in BiGG, VMH, KEGG or MetaCyc, so a group may be only a fragment of its pathway.

reaction | equation | compartment | EC | gene rule | PMID
Alanyl aminopeptidase (cys-gly) | Cys-Gly + H2O → L-Cysteine + Glycine | cytosol | 3.4.13.18 | WP_012370948.1 or WP_012371173.1 | -
Cysteine synthase  Thiosulfate | O-Acetyl-L-serine + Reduced thioredoxin + Thiosulfate ⇌ Acetate + L-Cysteine + H+ + Sulfite + Oxidized thioredoxin | cytosol | 2.5.1.47, 2.5.1.49, 4.2.99.8 | WP_012368969.1 | -
Cysteine desulfurase | L-Cysteine → L-Alanine + Sulfur | cytosol | - | WP_012370948.1 | -
Sulfate adenyltransferase | ATP + GTP + H2O + Sulfate → Adenosine 5'-phosphosulfate + GDP + Phosphate + Diphosphate | cytosol | 2.7.7.4 | WP_012369007.1 | -
Adenylyl-sulfate kinase | Adenosine 5'-phosphosulfate + ATP → ADP + H+ + 3'-Phosphoadenylyl sulfate | cytosol | 2.7.1.25 | WP_012371501.1 | -
Phosphoadenylyl-sulfate reductase (thioredoxin) | 3'-Phosphoadenylyl sulfate + Reduced thioredoxin → 2 H+ + Adenosine 3',5'-bisphosphate + Sulfite + Oxidized thioredoxin | cytosol | 1.8.4.8 | WP_012371033.1 | -
3',5'-bisphosphate nucleotidase | H2O + Adenosine 3',5'-bisphosphate → AMP + Phosphate | cytosol | 3.1.3.7 | - | -
Serine O-acetyltransferase | Acetyl-CoA + L-Serine ⇌ O-Acetyl-L-serine + CoA | cytosol | 2.3.1.30 | WP_012368987.1 | -
Cysteine synthase | O-Acetyl-L-serine + Hydrogen sulfide → Acetate + L-Cysteine + H+ | cytosol | 2.5.1.65 | WP_012371210.1 | -
Cysteine synthase | O-Acetyl-L-serine + Hydrogen sulfide → Acetate + L-Cysteine | cytosol | 2.5.1.47, 2.5.1.65 | WP_012368969.1 | -
O-acetyl-L-serine sulfhydrylase | O-Acetyl-L-serine + Thiosulfate → Acetate + S-Sulfo-L-cysteine | cytosol | 2.5.1.47 | WP_012368969.1 or WP_012370746.1 | -

Genes: WP_012371501.1, WP_012368969.1, WP_012370948.1, WP_012371173.1, WP_012371210.1, WP_012371033.1, WP_012369007.1, WP_012368987.1, WP_012370746.1

Subsystem: Cysteine Metabolism